Organism: Mesobacillus jeotgali SBJS01, genome GCF_014856545.2 (Bacilli); 4 of 8 orthologous groups of one pathway present.

- CysH, Phosphoadenylyl sulfate (PAPS) reductase (COG0175; EC 1.8.4.8): FOF60_RS11000 (WP_192473150.1, 530 aa)
  [thioredoxin]-disulfide + sulfite + adenosine 3',5'-bisphosphate + 2 H(+) = [thioredoxin]-dithiol + 3'-phosphoadenylyl sulfate
- CysI, Sulfite reductase beta subunit (hemoprotein) (COG0155; EC 1.8.1.2): FOF60_RS12775 (WP_225650193.1, 210 aa)
  hydrogen sulfide + 3 NADP(+) + 3 H2O = sulfite + 3 NADPH + 4 H(+)
- CysE, Serine acetyltransferase (COG1045; EC 2.3.1.30): FOF60_RS00560 (WP_192472794.1, 228 aa)
  L-serine + acetyl-CoA = O-acetyl-L-serine + CoA
- CysK, Cysteine synthase (COG0031; EC 2.5.1.47): FOF60_RS00440 (WP_264647687.1, 314 aa), FOF60_RS09735 (WP_192471300.1, 307 aa), FOF60_RS19010 (WP_192472500.1, 311 aa)
  O-acetyl-L-serine + hydrogen sulfide = L-cysteine + acetate
Not found in this genome: CysN (COG2895), MET3 (COG2046), CysC (COG0529), CysJ (COG0369)

Pathway or system: Cysteine biosynthesis.
